Chloroalkane and chloroalkene degradation in [Acidiphilium] sp. CAG:727 (metagenomic species pangenome msp_1266)
Subsystem of Gut microbiome atlas model msp_1266, a genome-scale metabolic model of [Acidiphilium] sp. CAG:727 (metagenomic species pangenome msp_1266). It holds 5 reactions.
The model file names no subsystems; reactions are grouped by the subsystem or pathway that their identifiers have in BiGG, VMH, KEGG or MetaCyc, so a group may be only a fragment of its pathway.

1. 1,2-Dichloroethane halidohydrolase (rxn03596), EC 3.8.1.5
   H2O + Dutch liquid ⇌ H+ + Cl- + 2-Chloroethanol  (cytosol)

2. trans-1,3-Dichloropropene chlorohydrolase (rxn03668), EC 3.8.1.5
   H2O + trans-1,3-Dichloropropene ⇌ H+ + Cl- + trans-3-Chloro-2-propene-1-ol  (cytosol)

3. cis-1,3-Dichloropropene chlorohydrolase (rxn03669), EC 3.8.1.5
   H2O + cis-1,3-Dichloropropene ⇌ H+ + Cl- + cis-3-Chloro-2-propene-1-ol  (cytosol)

4. cis-3-Chloro-2-propene-1-ol:NAD+ oxidoreductase (rxn14089), EC 1.1.1.1
   NAD + cis-3-Chloro-2-propene-1-ol ⇌ NADH + H+ + cis-3-Chloroallyl aldehyde  (cytosol)

5. trans-3-Chloro-2-propene-1-ol:NAD+ oxidoreductase (rxn14054), EC 1.1.1.1
   NAD + trans-3-Chloro-2-propene-1-ol ⇌ NADH + H+ + 3-Chloroallyl aldehyde  (cytosol)